Organism: Streptomyces mexicanus. Proteins placed by automatic annotation (unreviewed entries).

Member: tRNA (guanine(46)-N(7))-methyltransferase (EC 2.1.1.33). Genes: trmB (H1R13_12275, A0A7X1LQA6)
  guanosine(46) in tRNA + S-adenosyl-L-methionine = N(7)-methylguanosine(46) in tRNA + S-adenosyl-L-homocysteine [RHEA:42708]

Pathway: N(7)-methylguanine-tRNA biosynthesis (trna modification) in Streptomyces mexicanus.
